Organism: Saccharomyces cerevisiae

Inferred computationally, by protein orthology, from the curated human pathway; names of forms and residue numbers follow that pathway's proteins.

Steps:

Step 1. PHF8 demethylates MeK21-histone H4
Reaction: 2OG + O2 + MeK21-HIST1H4 (HHF1) → CH2O + HHF2 (HHF1) + SUCCA + CO2
Location: nucleoplasm
Catalysed by: PHF8-1 (JHD1), histone demethylase activity
Where:
  2OG = 2-oxoglutarate(2-)
  MeK21-HIST1H4 (HHF1): with N6-methyl-L-lysine at 21
  CH2O = formaldehyde
  SUCCA = succinate(2-)
Evidence (PubMed): 20622853, 20622854, 19843542

Participating genes (2): HHF1, JHD1

Pathway: HDMs demethylate histones
Reactome R-SCE-3214842

Parent pathway: Chromatin modifying enzymes

Evidence (PubMed): 16732293, 16362057, 16261189, 16732292, 17310255, 16603238, 17825402, 17320161, 16603237, 17351631, 22615488, 17713478, 17320160, 23142576, 16738407, 17761849, 11740497, 17311883, 17851529, 19574390, 17500065, 17320163, 11165500, 17947579